LOC134484088
Organism: Rattus norvegicus (translated from human by orthology)
Evidence: text mining, prediction, high-throughput screens or automatic expansion of pathway diagrams; not curated as such by hand
Identifier: F1LYI5

Text-mined or predicted regulation:
Transcription factors without a cited paper, each regulates transcription of LOC134484088: A0A8I5ZMQ8, Egr1, Ets1, Foxp1, Mitf [PAZAR, DoRothEA confidence D]; A6HTZ6, A6JL60, Taf1, Tbp [ENCODE-proximal]; A6IQQ6, Elf5 [ReMap, DoRothEA confidence D]